Lysine biosynthesis VI

Organism: Fragaria vesca
Source: Plant Reactome R-FVE-1119419; GO: obsolete L-lysine biosynthetic process via diaminopimelate (GO:0009089)

Inferred computationally, by protein orthology, from the curated rice pathway; names of forms and residue numbers follow that pathway's proteins.

Part of: Amino acid biosynthesis

Steps (the source gives no order; links and order are inferred where one step's product is used by another):

Step 1. dihydrodipicolinate synthase plastidic
Inputs: L-Aspartate 4-semialdehyde + PYR
Outputs: 2,3-Dihydrodipicolinate + 2 H2O
Compartment: plastid stroma
Catalysed by: mrna19393.1-v1.0-hybrid, amine-lyase activity (EC 4.3.3)
Where:
  L-Aspartate 4-semialdehyde = L-aspartic 4-semialdehyde
  PYR = pyruvate
  2,3-Dihydrodipicolinate = (S)-2,3-dihydrodipicolinic acid
Next: step 2

Step 2. dihydrodipicolinate reductase plastidic
Inputs: 2,3-Dihydrodipicolinate + H+ + NAD(P)H
Outputs: L-2,3,4,5-Tetrahydrodipicolinate + NAD(P)+
Compartment: plastid stroma
Catalysed by: dihydrodipicolinate reductase, 4-hydroxy-tetrahydrodipicolinate reductase activity (EC 1.17.1.8)
Where:
  NAD(P)H = any of NADH, NADPH
  L-2,3,4,5-Tetrahydrodipicolinate = (S)-2,3,4,5-tetrahydrodipicolinate(2-)
  NAD(P)+ = any of NAD+, NADP+
  dihydrodipicolinate reductase = any of mrna31172.1-v1.0-hybrid, mrna13319.1-v1.0-hybrid
Follows, from another pathway: dihydrodipicolinate synthase (in Lysine biosynthesis I)
Next: step 3

Step 3. diaminopimelate aminotransferase plastidic
Inputs: L-2,3,4,5-Tetrahydrodipicolinate + L-Glu + H2O
Outputs: LL-2,6-Diaminopimelate + 2OG
Compartment: plastid stroma
Catalysed by: Homologues of Aminotransferase (LOC_Os03g09910), transaminase activity (EC 2.6.1)
Where:
  L-Glu = L-glutamate(1-)
  LL-2,6-Diaminopimelate = LL-2,6-diaminopimelic acid
  2OG = 2-oxoglutarate(2-)
  Homologues of Aminotransferase (LOC_Os03g09910) = any of mrna31308.1-v1.0-hybrid, mrna24707.1-v1.0-hybrid
Follows, from another pathway: dihydrodipicolinate reductase (in Lysine biosynthesis I)

Step 4. aspartate kinase plastidic
Inputs: L-Asp + ATP
Outputs: 4-Phospho-L-aspartate + ADP
Compartment: plastid stroma
Catalysed by: aspartate kinase, aspartate kinase activity (EC 2.7.2.4)
Where:
  L-Asp = L-aspartate(1-)
  4-Phospho-L-aspartate = 4-phospho-L-aspartic acid
  aspartate kinase = any of mrna01389.1-v1.0-hybrid, mrna12400.1-v1.0-hybrid

Step 5. diaminopimelate decarboxylase plastidic
Inputs: H+ + meso-diaminopimelate
Outputs: CO2 + L-Lys
Compartment: plastid stroma
Catalysed by: mrna03461.1-v1.0-hybrid, diaminopimelate decarboxylase activity (EC 4.1.1.20)
Where:
  meso-diaminopimelate = meso-2,6-diaminopimelic acid
  L-Lys = L-lysinium(1+)

Genes (8): mrna01389.1-v1.0-hybrid, mrna03461.1-v1.0-hybrid, mrna12400.1-v1.0-hybrid, mrna13319.1-v1.0-hybrid, mrna19393.1-v1.0-hybrid, mrna24707.1-v1.0-hybrid, mrna31172.1-v1.0-hybrid, mrna31308.1-v1.0-hybrid